Pentose phosphate pathway in Cuculus canorus

Class: Carbohydrate degradation. Proteins placed by automatic annotation (unreviewed entries).

Sub-pathway: D-ribose 5-phosphate from D-ribulose 5-phosphate (non-oxidative stage)
Step 1 of 1: ribose-5-phosphate isomerase (EC 5.3.1.6). Genes: N303_09557 (A0A091FTJ2)
  aldehydo-D-ribose 5-phosphate = D-ribulose 5-phosphate [RHEA:14657]

Sub-pathway: D-glyceraldehyde 3-phosphate and beta-D-fructose 6-phosphate from D-ribose 5-phosphate and D-xylulose 5-phosphate (non-oxidative stage)
Step 2 of 3: transaldolase (EC 2.2.1.2). Genes: N303_05693 (A0A091GGN1)
  D-sedoheptulose 7-phosphate + D-glyceraldehyde 3-phosphate = D-erythrose 4-phosphate + beta-D-fructose 6-phosphate [RHEA:17053]

Sub-pathway: D-ribulose 5-phosphate from D-glucose 6-phosphate (oxidative stage)
Step 3 of 3: phosphogluconate dehydrogenase (NADP(+)-dependent, decarboxylating) (EC 1.1.1.44). Genes: N303_02571 (A0A091G3V6)
  6-phospho-D-gluconate + NADP(+) = D-ribulose 5-phosphate + CO2 + NADPH [RHEA:10116]

Not placed at a step:
Other members. Genes: N303_14691 (A0A091GCC9)
